EMBL GEMs Parageobacillus toebii NBRC 107807: Purine and Pyrimidine Biosynthesis
Organism: Parageobacillus toebii NBRC 107807
17 reactions and 19 genes.
The model file names no subsystems; reactions are grouped by the subsystem or pathway that their identifiers have in BiGG, VMH, KEGG or MetaCyc, so a group may be only a fragment of its pathway.

1. Adenylosuccinate synthase (ADSS), EC 6.3.4.4
   L-Aspartate + GTP + IMP → N6-(1,2-Dicarboxyethyl)-AMP + GDP + 2 H+ + Phosphate  (cytosol)
   Genes: WP_015865406.1

2. Adenylsuccinate lyase (ADSL1r), EC 4.3.2.2
   N6-(1,2-Dicarboxyethyl)-AMP ⇌ AMP + Fumarate  (cytosol)
   Genes: purB [WP_062678387_1]

3. Adenylosuccinate lyase (ADSL2r), EC 4.3.2.2
   (S)-2-[5-Amino-1-(5-phospho-D-ribosyl)imidazole-4-carboxamido]succinate ⇌ 5-Amino-1-(5-Phospho-D-ribosyl)imidazole-4-carboxamide + Fumarate  (cytosol)
   Genes: purB [WP_062678387_1]

4. Phosphoribosylaminoimidazolecarboxamide formyltransferase (AICART), EC 2.1.2.3
   10-Formyltetrahydrofolate + 5-Amino-1-(5-Phospho-D-ribosyl)imidazole-4-carboxamide ⇌ 5-Formamido-1-(5-phospho-D-ribosyl)imidazole-4-carboxamide + 5,6,7,8-Tetrahydrofolate  (cytosol)
   Genes: WP_062755937.1

5. Phosphoribosylglycinamide formyltransferase (GARFT), EC 2.1.2.2
   10-Formyltetrahydrofolate + N1-(5-Phospho-D-ribosyl)glycinamide ⇌ N2-Formyl-N1-(5-phospho-D-ribosyl)glycinamide + H+ + 5,6,7,8-Tetrahydrofolate  (cytosol)
   Genes: WP_012749008.1

6. Aspartate carbamoyltransferase (ASPCT), EC 2.1.3.2
   L-Aspartate + Carbamoyl phosphate → N-Carbamoyl-L-aspartate + H+ + Phosphate  (cytosol)
   Genes: JTI59_RS14390 [WP_015863379_1]

7. Dihydroorotase (DHORTS), EC 3.5.2.3
   (S)-Dihydroorotate + H2O ⇌ N-Carbamoyl-L-aspartate + H+  (cytosol)
   Genes: WP_062753459.1

8. CTP synthase (glutamine) (CTPS2), EC 6.3.4.2
   ATP + L-Glutamine + H2O + UTP → ADP + CTP + L-Glutamate + 2 H+ + Phosphate  (cytosol)
   Genes: JTI59_RS02910 [WP_062754458_1]

9. Dihydoorotic acid dehydrogenase  irreversible (DHORDi), EC 1.3.99.11
   (S)-Dihydroorotate + O2 → Hydrogen peroxide + Orotate  (cytosol)
   Genes: WP_062753453.1 and JTI59_RS14370 [WP_062753455_1]

10. Orotate phosphoribosyltransferase (ORPT), EC 2.4.2.10
   Orotidine 5'-phosphate + Diphosphate ⇌ Orotate + 5-Phospho-alpha-D-ribose 1-diphosphate  (cytosol)
   Genes: WP_062753451.1

11. Glutamine phosphoribosyldiphosphate amidotransferase (GLUPRT), EC 2.4.2.14
   L-Glutamine + H2O + 5-Phospho-alpha-D-ribose 1-diphosphate → L-Glutamate + Diphosphate + 5-Phospho-beta-D-ribosylamine  (cytosol)
   Genes: WP_062755944.1

12. Phosphoribosylglycinamide synthase (PRAGSr), EC 6.3.4.13
   ATP + Glycine + 5-Phospho-beta-D-ribosylamine ⇌ ADP + N1-(5-Phospho-D-ribosyl)glycinamide + H+ + Phosphate  (cytosol)
   Genes: WP_062755936.1

13. IMP dehydrogenase (IMPD), EC 1.1.1.205
   H2O + IMP + Nicotinamide adenine dinucleotide → H+ + Nicotinamide adenine dinucleotide - reduced + Xanthosine 5'-phosphate  (cytosol)
   Genes: guaB [WP_012748788_1] or WP_062756343.1

14. GMP synthase (GMPS2), EC 6.3.5.2
   ATP + L-Glutamine + H2O + Xanthosine 5'-phosphate → AMP + L-Glutamate + GMP + 2 H+ + Diphosphate  (cytosol)
   Genes: WP_011230509.1 or WP_062756402.1

15. Guanylate kinase  GMPdATP (GK2), EC 2.7.4.8
   DATP + GMP ⇌ DADP + GDP  (cytosol)
   Genes: gmk [WP_015863392_1]

16. Orotidine-5'-phosphate decarboxylase (OMPDC), EC 4.1.1.23
   H+ + Orotidine 5'-phosphate → CO2 + UMP  (cytosol)
   Genes: pyrF [WP_015863385_1]

17. Phosphoribosylaminoimidazolesuccinocarboxamide synthase (PRASCSi), EC 6.3.2.6
   5-amino-1-(5-phospho-D-ribosyl)imidazole-4-carboxylate + L-Aspartate + ATP → (S)-2-[5-Amino-1-(5-phospho-D-ribosyl)imidazole-4-carboxamido]succinate + ADP + H+ + Phosphate  (cytosol)
   Genes: WP_012749002.1